# Vitamin B6 metabolism - Polaribacter haliotis
KEGG pathway phal00750
Organism: Polaribacter haliotis (Prokaryotes > Bacteria > Bacteroidota > Polaribacter)
Genes are placed on KEGG's reference pathway by orthology. The organism may not use every step.
Class: Metabolism > Metabolism of cofactors and vitamins

[Reactions]
- 2-Oxo-3-hydroxy-4-phosphobutanoate <=> O-Phospho-4-hydroxy-L-threonine. O-Phospho-4-hydroxy-L-threonine + 2-Oxoglutarate <=> 2-Oxo-3-hydroxy-4-phosphobutanoate + L-Glutamate (R05085, EC 2.6.1.52). Catalysed by phosphoserine aminotransferase: serC (H9I45_02060).
- 3-Amino-2-oxopropyl phosphate => Pyridoxine phosphate. 3-Amino-2-oxopropyl phosphate + 1-Deoxy-D-xylulose 5-phosphate <=> Pyridoxine phosphate + Orthophosphate + 2 H2O (R05838, EC 2.6.99.2). Catalysed by pyridoxine 5-phosphate synthase: H9I45_14395.
- Pyridoxine phosphate => Pyridoxal phosphate. Pyridoxine phosphate + Oxygen <=> Hydrogen peroxide + Pyridoxal phosphate (R00278, EC 1.4.3.5). Catalysed by pyridoxamine 5'-phosphate oxidase: pdxH (H9I45_05605).
- O-Phospho-4-hydroxy-L-threonine => 4-Hydroxy-L-threonine. O-Phospho-4-hydroxy-L-threonine + H2O <=> 4-Hydroxy-L-threonine + Orthophosphate (R05086, EC 4.2.3.1). Catalysed by threonine synthase: thrC (H9I45_09465).
- Pyridoxine <=> Pyridoxal. Pyridoxine + Oxygen <=> Pyridoxal + Hydrogen peroxide (R01711, EC 1.4.3.5). Catalysed by pyridoxamine 5'-phosphate oxidase: pdxH.
- Pyridoxamine phosphate => Pyridoxal phosphate. Pyridoxamine phosphate + H2O + Oxygen <=> Pyridoxal phosphate + Ammonia + Hydrogen peroxide (R00277, EC 1.4.3.5). Catalysed by pyridoxamine 5'-phosphate oxidase: pdxH.
- Pyridoxamine <=> Pyridoxal. Pyridoxamine + H2O + Oxygen <=> Pyridoxal + Ammonia + Hydrogen peroxide (R01710, EC 1.4.3.5). Catalysed by pyridoxamine 5'-phosphate oxidase: pdxH.
